Fatty Acid Oxidation (SMP0373165)

Organism: Escherichia coli str. K-12 substr. MG1655
Category: Metabolite Pathway / Metabolic
Propagated by homology from SMP0000781

Proteins:
Histidine kinase; Transcriptional regulator

Genes in the diagram:
pmrB, ICJKHHIM_00014, ycfB, ICJKHHIM_00057, traJ

Compounds and other labels in the diagram:
(3S)-3-hydroxyacyl-CoA ; a 2,3,4- saturated fatty acid; a 2,3,4-saturated fatty acyl CoA ; a 3-oxoacyl-CoA ; Acetyl-CoA; Adenosine monophosphate; Adenosine triphosphate; an oxidized electron-transfer flavoprotein ; a trans-2-enoyl-CoA ; Coenzyme A; Hydrogen Ion; NAD; NADH; Protein; Pyrophosphate; Reduced electron-transfer flavoprotein; transcriptional regulator; Water

Summary:
Fatty acid oxidation is also known as beta-oxidation. The fatty acid oxidation pathway converts fatty acids into acetyl-CoA under both anaerobic and aerobic conditions. Enzymes in this pathway can process short and long chain fatty acids, both starting the conversion of acyl-CoA to enoyl-CoA. The pathway continues in a cycle, each turn removing two carbon atoms from the input acyl-CoA to produce acetyl-CoA and NADH. Fatty acids are an important source of energy because they can be reduced due to their anhydrous properties. In addition, fatty acid oxidation yields more energy when compared to carbohydrates.